UDP-alpha-D-xylose biosynthesis in Hymenobacter swuensis DY53

Class: Nucleotide-sugar biosynthesis. Proteins placed by automatic annotation (unreviewed entries).

Other members. Genes: Hsw_0797 (W8EX93)
